Ubiquinone and other terpenoid-quinone biosynthesis in unclassified Ruminococcus (metagenomic species pangenome msp_0717)
Subsystem of Gut microbiome atlas model msp_0717, a genome-scale metabolic model of unclassified Ruminococcus (metagenomic species pangenome msp_0717). It holds 7 reactions.
The model file names no subsystems; reactions are grouped by the subsystem or pathway that their identifiers have in BiGG, VMH, KEGG or MetaCyc, so a group may be only a fragment of its pathway.

reaction | equation | compartment | EC | gene rule | PMID
rxn00527: L-Tyrosine:2-oxoglutarate aminotransferase | 2-Oxoglutarate + L-Tyrosine <-> L-Glutamate + p-hydroxyphenylpyruvate | cytosol | 2.6.1.1, 2.6.1.1, 2.6.1.9, 2.6.1.5, 2.6.1.57, 2.6.1.9 | - | -
rxn00965: 4-Hydroxybenzoyl-CoA hydrolase | H2O + 4-Hydroxybenzoyl-CoA -> CoA + H+ + 4-Hydroxybenzoate | cytosol | 3.1.2.23 | - | -
rxn03395: 2-octaprenyl-6-hydroxyphenol methylase | S-Adenosyl-L-methionine + 2-Octaprenyl-6-hydroxyphenol -> S-Adenosyl-homocysteine + H+ + 2-Octaprenyl-6-methoxyphenol | cytosol | 2.1.1.64 | - | -
rxn11946: 3-demethylubiquinone-9 3-o-methyltransferase | S-Adenosyl-L-methionine + 2-Octaprenyl-3-methyl-5-hydroxy-6-methoxy-1,4-benzoquinone <-> S-Adenosyl-homocysteine + Ubiquinone-8 | cytosol | 2.1.1.64 | - | -
rxn14029: S-adenosyl-L-methionine:3-polyprenylcatechol 1-O-methyltransferase | S-Adenosyl-L-methionine + 3-Polyprenylcatechol <-> S-Adenosyl-homocysteine + 2-Polyprenyl-6-methoxyphenol | cytosol | 2.1.1.- | - | -
rxn04673 | 1-4-Dihydroxy-2-naphthoate + Phytyl diphosphate -> CO2 + PPi + H+ + Demethylphylloquinone | cytosol | 2.5.1.- | - | -
rxn11702: 2-succinyl-5-enolpyruvyl-6-hydroxy-3-cyclohexene-1-carboxylate | 2-Oxoglutarate + H+ + Isochorismate -> CO2 + 2-Succinyl-5-enolpyruvyl-6-hydroxy-3-cyclohexene-1-carboxylate | cytosol | 2.2.1.9 | - | -